Organism: Sorghum bicolor
Source: MapMan bin assignment (PLAZA 5.0)

Genes assigned to this bin (2):
- LOC8070911 (protein POLLENLESS 3-LIKE 2)
- LOC8074073 (uncharacterized LOC8074073)

MapMan bin: Cell cycle organisation > mitosis and meiosis > meiotic recombination > meiotic exit > meiotic exit regulator (MS5/TDM1)
Identifier: 13.3.5.6.1
Parent bin: Cell cycle organisation > mitosis and meiosis > meiotic recombination > meiotic exit
